A6JWK6
Organism: Rattus norvegicus (translated from human by orthology)
Identifier: A6JWK6

Regulation collected from pathway and interaction resources:
A0A8I6A5V4 inhibits A6JWK6 [InnateDB, Wang; PMID 9099704]
Foxo1 (Forkhead box protein O1) acts on A6JWK6 [SPIKE; PMID 11786925]
Signalling regulators without a cited paper, each activates A6JWK6: A0A8I5ZW83, A6HQI1, A6HTK6, A6KI71, A6KKY0, Bmp4, Bmp6, Cdx1, Fgfr2, Gh1, Igfbp5, Il13, Il6, Mapk3, Sost, Znf148 [Wang]; Casp8 [Cui2007, Wang]
Signalling regulators without a cited paper, each inhibits A6JWK6: Diablo, Diablol1, Nfkb1 [Cui2007, Wang]; Ltk, Tgfb1, Tgfbi, Tnf [Wang]
Smad2 (SMAD family member 2) induces transcription of A6JWK6 [GEREDB, TFactS; PMID 15707600, 17290010]
A0A8I5ZW83 induces transcription of A6JWK6 [TRRUST, DoRothEA confidence D; PMID 12919939]
Cdx2 induces transcription of A6JWK6 [ExTRI, NTNU.Curated; PMID 15774940]
Foxo1 (Forkhead box protein O1) induces transcription of A6JWK6 [TFactS, TFe, DoRothEA confidence A; PMID 11786925]
Binding partners, no direction known: A0A8I5Y6Z7 [HINT, HPRD, SPIKE; PMID 11278620, 12616539, 16189514]; A6JWK6 [HINT, HPRD; PMID 12372831, 33961781]; Akp3 [HINT, HPRD; PMID 12372831, 33961781]; Alpg [HINT, HPRD; PMID 12372831, 33961781]; Alpp [HINT, HPRD; PMID 12372831, 33961781]